Organism: Nocardioides albus. Proteins placed by automatic annotation (unreviewed entries).

Member: enoyl-[acyl-carrier-protein] reductase (NADH) (EC 1.3.1.9). Genes: FHS12_002489 (A0A7W5A503)
  a 2,3-saturated acyl-[ACP] + NAD(+) = a (2E)-enoyl-[ACP] + NADH + H(+) [RHEA:10240]

Pathway: mycolic acid biosynthesis (lipid metabolism) in Nocardioides albus.
